MapMan bin: Photosynthesis > photophosphorylation > photosystem II > assembly > assembly factor (LTO1)
Species: Vanilla planifolia
Database: MapMan bin assignment (PLAZA 5.0)
Identifier: 1.1.1.3.18
Parent bin: Photosynthesis > photophosphorylation > photosystem II > assembly

Genes assigned to this bin (1):
- HPP92_022166
